# LOC104248499 targets

Organism: Nicotiana sylvestris
Source: PlantRegMap

Genes with the motif in their promoter (115):
LOC104219857 LOC104239185 LOC104226953 LOC104236467 LOC104215887 LOC104233349 LOC104246559 LOC104242119 LOC104228916 LOC104229252 LOC104246195 LOC104247266 LOC104231325 LOC104240506 LOC104238137 LOC104210873 LOC104228486 LOC104214779 LOC104244927 LOC104216459 LOC104220479 LOC104234614 LOC104214940 LOC104243149 LOC104243480
LOC104244406 LOC104238167 LOC104214633 LOC104212411 LOC104220015 LOC104216241 LOC104239556 LOC104231331 TRNAN-GUU LOC104218266 LOC104237942 LOC104213491 LOC104235412 LOC104212541 TRNAS-GCU LOC104249955 LOC104211107 LOC104225017 LOC104228059 LOC104248916 LOC104239824 LOC104215621 LOC104244482 LOC104226361 LOC104228110
LOC104238365 LOC104219192 LOC104221859 LOC104245588 LOC104242463 LOC104235673 TRNAK-UUU LOC104229732 LOC104212838 LOC104215115 LOC104212933 LOC104242190 LOC104220272 LOC104243335 LOC104217314 LOC104222032 LOC104231625 LOC104212687 LOC104231043 LOC104211662 LOC104236308 LOC104216124 LOC104213067 LOC104217495 LOC104241468
LOC104234627 LOC104239002 LOC104217153 LOC104231125 LOC104230838 LOC104240652 LOC104229651 LOC104210009 LOC104210617 LOC104224448 LOC104235329 LOC104228914 LOC104249211 LOC104223106 LOC104213206 LOC104243030 LOC104217085 LOC104229057 LOC104224161 LOC104222344 LOC104232455 LOC104233571 LOC104241171 LOC104233685 LOC104224837
LOC104248960 LOC104238393 LOC104236501 LOC104249282 LOC104216125 LOC104226160 LOC104242187 LOC104211849 LOC104233689 LOC104244460 LOC104210411 LOC104219057 LOC104213068 LOC104223564 LOC104213697
